Gut microbiome atlas model msp_1958: Streptomycin biosynthesis
Organism: unclassified Sutterellaceae (metagenomic species pangenome msp_1958)
5 reactions.
The model file names no subsystems; reactions are grouped by the subsystem or pathway that their identifiers have in BiGG, VMH, KEGG or MetaCyc, so a group may be only a fragment of its pathway.

1. 1D-myo-Inositol 3-phosphate phosphahydrolase (rxn00883), EC 3.1.3.25
   H2O + Inositol 3-phosphate → Phosphate + H+ + L-Inositol  (cytosol)

2. dTTP:alpha-D-glucose-1-phosphate thymidylyltransferase (rxn01675), EC 2.7.7.24, 2.7.7.33
   Glucose-1-phosphate + TTP ⇌ PPi + dTDPglucose  (cytosol)

3. dTDPglucose 4,6-hydro-lyase (rxn01997), EC 4.2.1.46
   dTDPglucose → H2O + dTDP-4-oxo-6-deoxy-D-glucose  (cytosol)

4. dTDP-4-dehydro-6-deoxy-D-glucose 3,5-epimerase (rxn02000), EC 5.1.3.13
   dTDP-4-oxo-6-deoxy-D-glucose ⇌ dTDP-4-oxo-L-rhamnose  (cytosol)

5. dTDP-6-deoxy-L-mannose:NADP+ 4-oxidoreductase (rxn02003), EC 1.1.1.133
   NADPH + H+ + dTDP-4-oxo-L-rhamnose → NADP + dTDP-rhamnose  (cytosol)